Organism: Rosa chinensis
Source: RchinensisCyc enzyme list, placed on PMN pathways by enzyme name (computationally predicted pathway/genome database)

Reaction steps:
1. ATP + L-methionine + H2O => S-adenosyl-L-methionine + phosphate + diphosphate (EC 2.5.1.6)
   enzyme: methionine adenosyltransferase, encoded by RcHm_v2.0_Chr3g0458271, RcHm_v2.0_Chr3g0470421, RcHm_v2.0_Chr3g0486231, RcHm_v2.0_Chr4g0427101
2. S-adenosyl-L-methionine + a demethylated methyl acceptor => S-adenosyl-L-homocysteine + a methylated methyl acceptor + H+ (EC 2.1.1)
   no enzyme is linked to this step in the database
3. S-adenosyl-L-homocysteine + H2O => L-homocysteine + adenosine (EC 3.3.1.1)
   enzyme: adenosylhomocysteinase, encoded by RcHm_v2.0_Chr4g0413571

Genes (5): RcHm_v2.0_Chr3g0458271, RcHm_v2.0_Chr3g0470421, RcHm_v2.0_Chr3g0486231, RcHm_v2.0_Chr4g0427101, RcHm_v2.0_Chr4g0413571

Pathway name: L-methionine degradation I (to L-homocysteine)

Identifier: METHIONINE-DEG1-PWY
Pathway class: L-methionine Degradation
Evidence in the reference record: computational

Summary (from the reference record of this pathway):
In the degradation pathway shown here, L-methionine is first metabolized toS-adenosyl-L-methionine (SAM), a compound that mediates most biological methylations. In the second reaction, the S-methyl group is transferred to other acceptors in a transmethylation step. The product, S-adenosyl-L-homocysteine, is then hydrolyzed to L-homocysteine and adenosine. L-homocysteine is a branch point. In rats and humans approximately half of the homocysteine formed is remethylated back to methionine via two salvage pathways, one involving methionine synthase (EC 2.1.1.13), and the other involving betaine-homocysteine S-methyltransferase (EC 2.1.1.5) (see methionine salvage II (mammalia)). The remainder of the homocysteine is degraded further. The first step is the condensation with serine to form L-cystathionine. cystathionine γ-lyase catalyzes cleavage of the C-γ-S bond of L-cystathionine, yielding L-cysteine, 2-oxobutanoate and ammonia in a transsulfuration reaction (see cysteine biosynthesis/homocysteine degradation) [PMID 3309559, 15539209].
